mmsyn_V5_bmb_sw_exnh3_06 (c-mayer/ECMproject): Nucleotide Salvage Pathway
Organism: synthetic bacterium JCVI-Syn3A
31 reactions and 15 genes.
The model file names no subsystems; reactions are grouped by the subsystem or pathway that their identifiers have in BiGG, VMH, KEGG or MetaCyc, so a group may be only a fragment of its pathway.

1. Purine-nucleoside phosphorylase (Adenosine), EC 2.4.2.1
   Adenosine + Phosphate → Adenine + D-ribose 1-phosphate  (cytosol)
   Genes: MMSYN1_0747

2. Adenine phosphoribosyltransferase, EC 2.4.2.7, 2.4.2.8
   Adenine + 5-Phospho-alpha-D-ribose 1-diphosphate → AMP + Diphosphate  (cytosol)
   Genes: MMSYN1_0413

3. Purine-nucleoside phosphorylase (Deoxyadenosine), EC 2.4.2.1
   Deoxyadenosine + Phosphate ⇌ 2-Deoxy-D-ribose 1-phosphate + Adenine  (cytosol)
   Genes: MMSYN1_0747

4. Purine-nucleoside phosphorylase (Deoxyguanosine), EC 2.4.2.1, 2.4.2.4
   Deoxyguanosine + Phosphate ⇌ 2-Deoxy-D-ribose 1-phosphate + Guanine  (cytosol)
   Genes: MMSYN1_0747

5. Guanine phosphoribosyltransferase, EC 2.4.2.22, 2.4.2.7, 2.4.2.8
   Guanine + 5-Phospho-alpha-D-ribose 1-diphosphate → GMP + Diphosphate  (cytosol)
   Genes: MMSYN1_0216

6. Guanylate kinase (GMP:ATP), EC 2.7.4.8
   ATP + GMP → ADP + GDP  (cytosol)
   Genes: MMSYN1_0203

7. 5'-nucleotidase (GMP), EC 3.1.3.5
   GMP + H2O → Guanosine + Phosphate  (cytosol)

8. Purine-nucleoside phosphorylase (Guanosine), EC 2.4.2.1, 2.4.2.15
   Guanosine + Phosphate → Guanine + D-ribose 1-phosphate  (cytosol)
   Genes: MMSYN1_0747

9. Adenylate kinase, EC 2.7.4.3
   AMP + ATP → 2 ADP  (cytosol)
   Genes: MMSYN1_0651

10. Ribonucleoside-diphosphate reductase (ADP), EC 1.17.4.1
   ADP + Reduced thioredoxin → DADP + H2O + Oxidized thioredoxin  (cytosol)
   Genes: MMSYN1_0771 and MMSYN1_0772 and MMSYN1_0773

11. Deoxyadenylate kinase, EC 2.7.4.11, 2.7.4.13, 2.7.4.3
   ATP + DAMP → ADP + DADP  (cytosol)
   Genes: MMSYN1_0651

12. Ribonucleoside-diphosphate reductase (GDP), EC 1.17.4.1
   GDP + Reduced thioredoxin → DGDP + H2O + Oxidized thioredoxin  (cytosol)
   Genes: MMSYN1_0771 and MMSYN1_0772 and MMSYN1_0773

13. Deoxyguanylate kinase (dGMP:ATP), EC 2.7.4.12, 2.7.4.13, 2.7.4.8
   ATP + DGMP ⇌ ADP + DGDP  (cytosol)
   Genes: MMSYN1_0203

14. RE2954
   DGDP + H+ + Phosphoenolpyruvate → DGTP + Pyruvate  (cytosol)
   Genes: MMSYN1_0221

15. Pyruvate kinase(3), EC 2.7.1.40
   GDP + H+ + Phosphoenolpyruvate → GTP + Pyruvate  (cytosol)
   Genes: MMSYN1_0221

16. Uracil phosphoribosyltransferase, EC 2.4.2.9
   5-Phospho-alpha-D-ribose 1-diphosphate + Uracil → Diphosphate + UMP  (cytosol)
   Genes: MMSYN1_0798

17. UMP kinase, EC 2.7.4.14, 2.7.4.22, 2.7.4.4
   ATP + UMP → ADP + UDP  (cytosol)
   Genes: MMSYN1_0537

18. Pyruvate kinase(2), EC 2.7.1.40
   H+ + Phosphoenolpyruvate + UDP → Pyruvate + UTP  (cytosol)
   Genes: MMSYN1_0221

19. Ribonucleoside-diphosphate reductase (UDP), EC 1.17.4.1
   Reduced thioredoxin + UDP → DUDP + H2O + Oxidized thioredoxin  (cytosol)
   Genes: MMSYN1_0771 and MMSYN1_0772 and MMSYN1_0773

20. Cytidylate kinase (CMP), EC 2.7.4.14, 2.7.4.25
   ATP + CMP → ADP + CDP  (cytosol)
   Genes: MMSYN1_0347

21. Pyruvate kinase(4), EC 2.7.1.40
   CDP + H+ + Phosphoenolpyruvate → CTP + Pyruvate  (cytosol)
   Genes: MMSYN1_0221

22. Ribonucleoside-diphosphate reductase (CDP), EC 1.17.4.1
   CDP + Reduced thioredoxin → DCDP + H2O + Oxidized thioredoxin  (cytosol)
   Genes: MMSYN1_0771 and MMSYN1_0772 and MMSYN1_0773

23. Cytidylate kinase (dCMP), EC 2.7.4.13, 2.7.4.14, 2.7.4.25
   ATP + DCMP → ADP + DCDP  (cytosol)
   Genes: MMSYN1_0347

24. DUTP diphosphatase, EC 3.6.1.-, 3.6.1.23, 3.6.1.9
   DUTP + H2O → DUMP + H+ + Diphosphate  (cytosol)
   Genes: MMSYN1_0447

25. 5'-nucleotidase (dUMP), EC 3.1.3.5, 3.1.3.89
   DUMP + H2O → Deoxyuridine + Phosphate  (cytosol)

26. Deoxyuridine kinase (ATP:Deoxyuridine), EC 2.7.1.145, 2.7.1.21
   ATP + Deoxyuridine → ADP + DUMP + H+  (cytosol)
   Genes: MMSYN1_0140

27. 5'-nucleotidase (dGMP), EC 3.1.3.5, 3.1.3.89
   DGMP + H2O → Deoxyguanosine + Phosphate  (cytosol)

28. 5'-nucleotidase (dAMP), EC 3.1.3.5, 3.1.3.89
   DAMP + H2O → Deoxyadenosine + Phosphate  (cytosol)

29. Nicotinate-nucleotide adenylyltransferase, EC 2.7.7.1, 2.7.7.18
   ATP + H+ + Nicotinate D-ribonucleotide → Deamino-NAD+ + Diphosphate  (cytosol)
   Genes: MMSYN1_0380

30. Thymidine kinase (ATP:thymidine), EC 2.7.1.145, 2.7.1.21
   ATP + Thymidine → ADP + DTMP + H+  (cytosol)
   Genes: MMSYN1_0140

31. 5'-nucleotidase (dTMP), EC 3.1.3.35, 3.1.3.5, 3.1.3.89
   DTMP + H2O → Phosphate + Thymidine  (cytosol)

Genes: MMSYN1_0413, MMSYN1_0747, MMSYN1_0651, MMSYN1_0771, MMSYN1_0772, MMSYN1_0773, MMSYN1_0216, MMSYN1_0203, MMSYN1_0221, MMSYN1_0798, MMSYN1_0537, MMSYN1_0347, MMSYN1_0140, MMSYN1_0447, MMSYN1_0380